EMBL GEMs Halanaerobium kushneri ATCC 700103: Inorganic Ion Transport and Metabolism
Organism: Halanaerobium kushneri ATCC 700103
25 reactions and 12 genes.
The model file names no subsystems; reactions are grouped by the subsystem or pathway that their identifiers have in BiGG, VMH, KEGG or MetaCyc, so a group may be only a fragment of its pathway.

1. Calcium / sodium antiporter (1:1)
   Calcium [cytosol] + Sodium [periplasm] ⇌ Sodium [cytosol] + Calcium [periplasm]
   Genes: WP_076544171.1

2. Chloride transport out via proton antiport (2:1) (periplasm)
   H+ [cytosol] + 2 Chloride [periplasm] → 2 Chloride [cytosol] + H+ [periplasm]

3. Copper transport in via permease (no H+)
   Cu2+ [periplasm] → Cu2+ [cytosol]
   Genes: WP_076545888.1

4. Iron (II) transport via ABC system (periplasm)
   ATP [cytosol] + H2O [cytosol] + Fe2+ [periplasm] → ADP [cytosol] + Fe2+ [cytosol] + H+ [cytosol] + Phosphate [cytosol]
   Genes: WP_076545221.1

5. Iron (+2) transport in via permease (no H+)
   Fe2+ [periplasm] → Fe2+ [cytosol]
   Genes: WP_076545888.1

6. Fe-enterobactin transport via ABC system (periplasm), EC 3.6.3.34
   ATP [cytosol] + H2O [cytosol] + Fe-enterobactin [periplasm] → ADP [cytosol] + Fe-enterobactin [cytosol] + H+ [cytosol] + Phosphate [cytosol]

7. Fe-enterobactin reduction (Fe(III)-unloading)
   FADH2 + 2 Fe-enterobactin → 2 Enterochelin + FAD + 2 Fe2+ + 2 H+  (cytosol)

8. Enterochelin transport (secretion periplasm)
   Enterochelin [periplasm] + H+ [periplasm] → H+ [cytosol] + Enterochelin [extracellular space]
   Genes: WP_076544390.1

9. Potassium transport in via proton symport (periplasm)
   H+ [periplasm] + Potassium [periplasm] → H+ [cytosol] + Potassium [cytosol]
   Genes: WP_076543558.1

10. Magnesium (Mg+2) ABC transporter (ubtake, periplasm), EC 3.6.3.2
   ATP [cytosol] + H2O [cytosol] + Magnesium [periplasm] → ADP [cytosol] + H+ [cytosol] + Magnesium [cytosol] + Phosphate [cytosol]
   Genes: WP_076543359.1 or WP_076545304.1 or WP_076545653.1

11. Nitrious oxide transport (diffusion)
   Nitrous oxide [periplasm] ⇌ Nitrous oxide [cytosol]
   Genes: none (spontaneous)

12. Sodium transport out via proton antiport (cytoplasm to periplasm)
   Sodium [cytosol] + H+ [periplasm] → H+ [cytosol] + Sodium [periplasm]
   Genes: WP_076546027.1

13. Ammonia reversible transport (periplasm)
   Ammonium [periplasm] ⇌ Ammonium [cytosol]
   Genes: none (spontaneous)

14. Nickle (Ni+2) transport out via proton antiport (periplasm)
   Nickel [cytosol] + H+ [periplasm] → H+ [cytosol] + Nickel [periplasm]
   Genes: WP_076544510.1

15. Sulfate transport in via proton symport (periplasm to cytoplasm)
   H+ [periplasm] + Sulfate [periplasm] → H+ [cytosol] + Sulfate [cytosol]

16. Cadmium (Cd+2) transport out via proton antiport (periplasm)
   Cadmium [cytosol] + H+ [periplasm] → H+ [cytosol] + Cadmium [periplasm]
   Genes: WP_076544510.1

17. Cadmium (+2) transport in via permease (no H+)
   Cadmium [periplasm] → Cadmium [cytosol]
   Genes: WP_076545888.1

18. Cobalt (Co+2) ABC transporter (periplasm)
   ATP [cytosol] + Co2+ [cytosol] + H2O [cytosol] → ADP [cytosol] + H+ [cytosol] + Phosphate [cytosol] + Co2+ [periplasm]
   Genes: WP_076545382.1

19. Cobalt transport in via permease (no H+)
   Co2+ [periplasm] → Co2+ [cytosol]
   Genes: WP_076545888.1

20. Cobalt (Co+2) transport out via proton antiport (periplasm)
   Co2+ [cytosol] + H+ [periplasm] → H+ [cytosol] + Co2+ [periplasm]
   Genes: WP_076544510.1

21. Manganese (Mn+2) transport out via proton antiport (periplasm)
   Mn2+ [cytosol] + H+ [periplasm] → H+ [cytosol] + Mn2+ [periplasm]
   Genes: WP_076544510.1

22. Manganese transport in via permease (no H+)
   Mn2+ [periplasm] → Mn2+ [cytosol]
   Genes: WP_076545888.1

23. Zinc (Zn+2) ABC transporter, efflux (periplasm), EC 3.6.3.5
   ATP [cytosol] + H2O [cytosol] + Zinc [cytosol] → ADP [cytosol] + H+ [cytosol] + Phosphate [cytosol] + Zinc [periplasm]
   Genes: WP_076544516.1

24. Zinc transport in via permease (no H+)
   Zinc [periplasm] → Zinc [cytosol]
   Genes: WP_076545888.1

25. Zinc (Zn+2) transport out via proton antiport (periplasm)
   Zinc [cytosol] + H+ [periplasm] → H+ [cytosol] + Zinc [periplasm]
   Genes: WP_076544510.1

Genes: WP_076544171.1, WP_076544510.1, WP_076545888.1, WP_076545382.1, WP_076545221.1, WP_076544390.1, WP_076543558.1, WP_076543359.1, WP_076545304.1, WP_076545653.1, WP_076546027.1, WP_076544516.1